EMBL GEMs Tsukamurella tyrosinosolvens DSM 44234: Nucleotide Metabolism
Organism: Tsukamurella tyrosinosolvens DSM 44234
3 reactions and 3 genes.
The model file names no subsystems; reactions are grouped by the subsystem or pathway that their identifiers have in BiGG, VMH, KEGG or MetaCyc, so a group may be only a fragment of its pathway.

- AMP + Inorganic triphosphate <=> ADP + Diphosphate in the cytosol. Adenylate kinase (Inorganic triphosphate) (EC 2.7.4.3), encoded by ABUE39_RS19510 [WP_068522645_1].
- ATP + Ammonium + UTP => ADP + CTP + 2 H+ + Phosphate in the cytosol. CTP synthase  NH3 (EC 6.3.4.2), encoded by WP_068743054.1.
- H+ + H2O + 5-Methylcytosine <=> Ammonium + Thymine in the cytosol. 5-Methylcytosine aminohydrolase (EC 3.5.4.1), encoded by ABUE39_RS23230 [WP_068526294_1].

Genes: ABUE39_RS19510, WP_068743054.1, ABUE39_RS23230